A KEGG organism pathway
Organism: Weeksella virosa (Prokaryotes > Bacteria > Bacteroidota > Weeksella)
Derived from the reference map by orthology, which does not show that the pathway is active here.

Genes
Weevi_0509: D-alanine--D-alanine ligase [K01921; EC 6.3.2.4]
Weevi_1001: Alanine racemase [K01798; EC 5.1.1.1, 6.3.2.10]
Weevi_0212: UDP-N-acetylmuramoylalanyl-D-glutamyl-2,6-diamin opimelate/D-alanyl-D-alanyl ligase [K01929; EC 6.3.2.10]
Weevi_0687: Phospho-N-acetylmuramoyl-pentapeptide-transferase [K01000; EC 2.7.8.13]
Weevi_0684: UDP-N-acetylglucosamine--N-acetylmuramyl-(pentapeptide) pyrophosphoryl-undecaprenol N-acetylglucosamine transferase [K02563; EC 2.4.1.227]

The pathway described above: Vancomycin resistance - Weeksella virosa
KEGG pathway wvi01502
Class: Human Diseases > Drug resistance: antimicrobial

Vancomycin (VCM) is a glycopeptide antibiotic agent that inhibits the synthesis of peptidolgycan in the production of bacterial cell walls. It is active in most Gram-positive bacteria and acts by binding to the D-Ala-D-Ala C-terminus of pentapeptide, thus blocking the addition of subunits to the peptidoglycan backbone. The resistance to VCM was first described among enterococci in the late 1980s in Europe. Subsequently, vancomycin-resistant enteococci (VRE) have been observed in many countries. The genes encoding resistance are carried on plasmids that can tranfer themselves from cell to cell and on tranponsons that can jump from plamids to the chromosome. Up to now, at least six resistance operon types are characterized, namely VanA, VanB, VanC, VanD, VanE and VanG. The VanA and VanB operons are detected on plasmids or in the chromosome, whereas the rest are found in the chromosome. In addition, Streptomyces, which is non-pathogenic, non-glycopeptide-producing actinomycete, also shows high-level resistance to VCM. In Streptomyces, novel genes (vanK and vanJ) are characterized with no counterparts found in the resistance clusters of pathogenic bacteria. The expression of vancomycin resistance pathway is induced by the VanS-VanR two component system, and D-Ala-D-Lac or D-Ala-D-Ser dipsipeptides are formed in place of D-Ala-D-Ala dipeptide. Thus, VCM cannot bind to pentadepsipeptide[D-Lac] or pentadepsipeptide[D-Ser]. The D-Ala-D-Lac variation shows high levels of resistance to VCM, especially in VanA type, wheras the D-Ala-D-Ser variation shows low levels of resistance. The modified pepidoglycan can interact with cross-linking enzymes (PBPs), thus cell wall is successfully formed.
